Glycolysis in Nitrospira moscoviensis

Class: Carbohydrate degradation. Proteins placed by automatic annotation (unreviewed entries).

Sub-pathway: D-glyceraldehyde 3-phosphate and glycerone phosphate from D-glucose
Step 2 of 4: glucose-6-phosphate isomerase (EC 5.3.1.9). Genes: pgi (NITMOv2_0275, A0A0K2G769)
  alpha-D-glucose 6-phosphate = beta-D-fructose 6-phosphate [RHEA:11816]
Step 3 of 4: diphosphate--fructose-6-phosphate 1-phosphotransferase (EC 2.7.1.90). Genes: pfp (NITMOv2_3820, A0A0K2GGX4)
  beta-D-fructose 6-phosphate + diphosphate = beta-D-fructose 1,6-bisphosphate + phosphate + H(+) [RHEA:13613]
Step 3 of 4: 6-phosphofructokinase (EC 2.7.1.11). Genes: NITMOv2_1057 (A0A0K2G961)
  beta-D-fructose 6-phosphate + ATP = beta-D-fructose 1,6-bisphosphate + ADP + H(+) [RHEA:16109]

Sub-pathway: D-glyceraldehyde 3-phosphate from glycerone phosphate
Step 1 of 1: triose-phosphate isomerase (EC 5.3.1.1). Genes: tpiA (NITMOv2_0982, A0A0K2G987)
  D-glyceraldehyde 3-phosphate = dihydroxyacetone phosphate [RHEA:18585]

Sub-pathway: pyruvate from D-glyceraldehyde 3-phosphate
Step 2 of 5: phosphoglycerate kinase (EC 2.7.2.3). Genes: pgk (NITMOv2_0983, A0A0K2G913)
  (2R)-3-phosphoglycerate + ATP = (2R)-3-phospho-glyceroyl phosphate + ADP [RHEA:14801]
Step 3 of 5: phosphoglycerate mutase (2,3-diphosphoglycerate-dependent) (EC 5.4.2.11); phosphoglycerate mutase (2,3-diphosphoglycerate-independent) (EC 5.4.2.12). Genes: gpmA (NITMOv2_0395, A0A0K2G771)
  (2R)-2-phosphoglycerate = (2R)-3-phosphoglycerate [RHEA:15901]
Step 4 of 5: phosphopyruvate hydratase (EC 4.2.1.11). Genes: eno (NITMOv2_3428, A0A0K2GFS9)
  (2R)-2-phosphoglycerate = phosphoenolpyruvate + H2O [RHEA:10164]
Step 5 of 5: pyruvate kinase (EC 2.7.1.40). Genes: pykA (NITMOv2_1056, A0A0K2GA77), pyk (NITMOv2_4606, A0A0K2GJ54)
  pyruvate + ATP = phosphoenolpyruvate + ADP + H(+) [RHEA:18157]
